Organism: Brachypodium distachyon
Source: MapMan bin assignment (PLAZA 5.0)

Genes assigned to this bin (1):
- LOC100829674 (probable signal recognition particle 43 kDa protein, chloroplastic)

MapMan bin: Protein translocation > chloroplast > thylakoid membrane SRP insertion system > SRP43-SRP54 transit complex > component cpSRP43
Identifier: 23.1.7.3.1
Parent bin: Protein translocation > chloroplast > thylakoid membrane SRP insertion system > SRP43-SRP54 transit complex
